Lysine biosynthesis in Siccibacter colletis YSD YN2

Genome GCF_025914095.1 (Gammaproteobacteria); 9 of 12 orthologous groups present.

- MetL1, Aspartate kinase (COG0527; EC 2.7.2.4): KFZ77_RS16420 (WP_264384804.1, 820 aa), KFZ77_RS17820 (WP_264384953.1, 450 aa), KFZ77_RS18215 (WP_031523357.1, 810 aa)
- Asd, Aspartate-semialdehyde dehydrogenase (COG0136; EC 1.2.1.11): KFZ77_RS01260 (WP_264385245.1, 368 aa), KFZ77_RS13745 (WP_031520519.1, 337 aa)
- DapA, 4-hydroxy-tetrahydrodipicolinate synthase (COG0329; EC 4.3.3.7): KFZ77_RS00500 (WP_264385159.1, 297 aa), KFZ77_RS08830 (WP_264386029.1, 298 aa), KFZ77_RS14180 (WP_031520381.1, 292 aa)
- DapB, 4-hydroxy-tetrahydrodipicolinate reductase (COG0289; EC 1.17.1.8): KFZ77_RS03265 (WP_264385426.1, 273 aa)
- DapD, Tetrahydrodipicolinate N-succinyltransferase (COG2171; EC 2.3.1.117): KFZ77_RS03830 (WP_264385486.1, 274 aa), KFZ77_RS12725 (WP_264384405.1, 225 aa)
- DapF, Diaminopimelate epimerase (COG0253; EC 5.1.1.7): KFZ77_RS18975 (WP_031523739.1, 274 aa)
- LysA, Diaminopimelate decarboxylase (COG0019; EC 4.1.1.20): KFZ77_RS15905 (WP_264384756.1, 418 aa)
- ARO8, 2-aminoadipate aminotransferase (COG1167; EC 2.6.1.39): KFZ77_RS04700 (WP_264385569.1, 471 aa), KFZ77_RS09770 (WP_264384031.1, 472 aa)
- LysX, LysW-2-aminoadipate ligase (COG0189; EC 6.3.2.43): KFZ77_RS06340 (WP_031525155.1, 300 aa), KFZ77_RS16325 (WP_031519657.1, 315 aa)
Not found in this genome: AbgB (COG1473), Lys2b (COG3320), Saccharopine reductase (COG1748)
